# Carbon fixation in photosynthetic organisms - Tsuneonella flava
KEGG pathway tfv00710
Organism: Tsuneonella flava (Prokaryotes > Bacteria > Alphaproteobacteria > Tsuneonella)
The steps and any description are KEGG's general ones. This genome's genes are matched to them by orthology.
Class: Metabolism > Energy metabolism

[CAM (Crassulacean acid metabolism), dark (module M00168, complete in this genome)]
1. Phosphoenolpyruvate + CO2 => Oxaloacetate. Orthophosphate + Oxaloacetate <=> H2O + Phosphoenolpyruvate + CO2 (R00345, EC 4.1.1.31). Catalysed by phosphoenolpyruvate carboxylase: IDJ81_14255.
2. Oxaloacetate => (S)-Malate. (S)-Malate + NAD+ <=> Oxaloacetate + NADH + H+ (R00342, EC 1.1.1.37). Catalysed by malate dehydrogenase: mdh (IDJ81_13125).

[CAM (Crassulacean acid metabolism), light (module M00169, complete in this genome)]
1. (S)-Malate <=> Pyruvate + CO2. (S)-Malate + NADP+ <=> Pyruvate + CO2 + NADPH + H+ (R00216, EC 1.1.1.40). Catalysed by malate dehydrogenase (oxaloacetate-decarboxylating)(NADP+): IDJ81_01560.
2. Pyruvate => Phosphoenolpyruvate. ATP + Pyruvate + Orthophosphate <=> AMP + Phosphoenolpyruvate + Diphosphate (R00206, EC 2.7.9.1). Catalysed by pyruvate, orthophosphate dikinase: IDJ81_11595.

[Reductive pentose phosphate cycle (Calvin cycle) (module M00165, partly present)]
1. CO2 + D-Ribulose 1,5-bisphosphate => 3-Phospho-D-glycerate. Reaction R00024. No gene is listed for this step.
2. 3-Phospho-D-glycerate => 3-Phospho-D-glyceroyl phosphate. ATP + 3-Phospho-D-glycerate <=> ADP + 3-Phospho-D-glyceroyl phosphate (R01512, EC 2.7.2.3). Catalysed by phosphoglycerate kinase: IDJ81_10520.
3. 3-Phospho-D-glyceroyl phosphate => D-Glyceraldehyde 3-phosphate. D-Glyceraldehyde 3-phosphate + Orthophosphate + NAD+ <=> 3-Phospho-D-glyceroyl phosphate + NADH + H+ (R01061, EC 1.2.1.12). Catalysed by glyceraldehyde 3-phosphate dehydrogenase (phosphorylating): gap (IDJ81_10515).
4. D-Glyceraldehyde 3-phosphate <=> Glycerone phosphate (R01015, EC 5.3.1.1). Catalysed by triosephosphate isomerase (TIM): IDJ81_11160.
5. D-Glyceraldehyde 3-phosphate + Glycerone phosphate => D-Fructose 1,6-bisphosphate. D-Fructose 1,6-bisphosphate <=> Glycerone phosphate + D-Glyceraldehyde 3-phosphate (R01068, EC 4.1.2.13). Catalysed by fructose-bisphosphate aldolase, class I: IDJ81_10530.
6. D-Fructose 1,6-bisphosphate => D-Fructose 6-phosphate. D-Fructose 1,6-bisphosphate + H2O <=> D-Fructose 6-phosphate + Orthophosphate (R00762, EC 3.1.3.11). Catalysed by fructose-1,6-bisphosphatase II / sedoheptulose-1,7-bisphosphatase: glpX (IDJ81_04005).
7. D-Fructose 6-phosphate + D-Glyceraldehyde 3-phosphate <=> D-Erythrose 4-phosphate + D-Xylulose 5-phosphate (R01067, EC 2.2.1.1). Catalysed by transketolase: IDJ81_03340, IDJ81_03345, tkt (IDJ81_10510).
8. D-Erythrose 4-phosphate + Glycerone phosphate => Sedoheptulose 1,7-bisphosphate. Sedoheptulose 1,7-bisphosphate <=> Glycerone phosphate + D-Erythrose 4-phosphate (R01829, EC 4.1.2.13). Catalysed by fructose-bisphosphate aldolase, class I: IDJ81_10530.
9. From the product of step 7: D-Erythrose 4-phosphate + D-Fructose 6-phosphate => Sedoheptulose 7-phosphate + D-Glyceraldehyde 3-phosphate. Sedoheptulose 7-phosphate + D-Glyceraldehyde 3-phosphate <=> D-Erythrose 4-phosphate + D-Fructose 6-phosphate (R08575, EC 2.2.1.2). Catalysed by transaldolase: fsa (IDJ81_09835).
10. From the product of step 8: Sedoheptulose 1,7-bisphosphate => Sedoheptulose 7-phosphate. Sedoheptulose 1,7-bisphosphate + H2O <=> Sedoheptulose 7-phosphate + Orthophosphate (R01845, EC 3.1.3.11, 3.1.3.37). Catalysed by fructose-1,6-bisphosphatase II / sedoheptulose-1,7-bisphosphatase: glpX.
11. Sedoheptulose 7-phosphate + D-Glyceraldehyde 3-phosphate <=> D-Ribose 5-phosphate + D-Xylulose 5-phosphate (R01641, EC 2.2.1.1). Catalysed by transketolase: IDJ81_03340, IDJ81_03345, tkt.
12. D-Ribose 5-phosphate <=> D-Ribulose 5-phosphate (R01056, EC 5.3.1.6). Catalysed by ribose 5-phosphate isomerase B: rpiB (IDJ81_10865).
13. From the product of step 11: D-Xylulose 5-phosphate => D-Ribulose 5-phosphate. D-Ribulose 5-phosphate <=> D-Xylulose 5-phosphate (R01529, EC 5.1.3.1). Catalysed by ribulose-phosphate 3-epimerase: IDJ81_03595.
14. D-Ribulose 5-phosphate => D-Ribulose 1,5-bisphosphate. Reaction R01523. No gene is listed for this step.

[Further reactions]
  Oxaloacetate => Phosphoenolpyruvate. ATP + Oxaloacetate <=> ADP + Phosphoenolpyruvate + CO2 (R00341, EC 4.1.1.49). Catalysed by phosphoenolpyruvate carboxykinase (ATP): IDJ81_09010.

[Modules complete in this genome]
  CAM (Crassulacean acid metabolism), dark (M00168)
  CAM (Crassulacean acid metabolism), light (M00169)
